Guanine degradation in Panthera leo

Class: Purine metabolism. Proteins placed by automatic annotation (unreviewed entries).

Sub-pathway: xanthine from guanine
Step 1 of 1: guanine deaminase (EC 3.5.4.3). Genes: ENSPLOG00000011139.1 (A0A8C8X8H2)
  guanine + H2O + H(+) = xanthine + NH4(+) [RHEA:14665]

Not placed at a step:
Other members. Genes: ENSPLOG00000011139.1 (A0A8C8XDW8)
